EMBL GEMs Mycobacterium szulgai DSM 44166: Aromatic Compounds Degradation, B Ketoadipate pathway
Organism: Mycobacterium szulgai DSM 44166
7 reactions and 9 genes.
The model file names no subsystems; reactions are grouped by the subsystem or pathway that their identifiers have in BiGG, VMH, KEGG or MetaCyc, so a group may be only a fragment of its pathway.

1. 4 hydroxybenzoate NADPHoxygen oxidoreductase  3 hydroxylating (4HBHYOX), EC 1.14.13.33
   4-Hydroxybenzoate + H+ + NADPH + O2 => H2O + NADP+ + 3,4-Dihydroxybenzoate  (cytosol)
   Genes: WP_085669695.1

2. Protocatechuate 3 4 dioxygenase (PCADYOX), EC 1.13.11.3
   O2 + 3,4-Dihydroxybenzoate => 2 H+ + Cis,cis-Butadiene-1,2,4-tricarboxylate  (cytosol)
   Genes: WP_085670649.1 and WP_085670650.1

3. MUCCY kt (MUCCY_kt), EC 5.5.1.2
   H+ + Cis,cis-Butadiene-1,2,4-tricarboxylate => 4-Carboxymuconolactone  (cytosol)
   Genes: WP_085670651.1

4. 4CMLCL kt (4CMLCL_kt), EC 4.1.1.44
   H+ + 4-Carboxymuconolactone => CO2 + 5-Oxo-4,5-dihydrofuran-2-acetate  (cytosol)
   Genes: WP_085668480.1

5. 3-oxoadipate enol-lactone hydrolase (OXOAEL), EC 3.1.1.24
   H2O + 5-Oxo-4,5-dihydrofuran-2-acetate => H+ + 3-Oxoadipate  (cytosol)
   Genes: WP_085672682.1 or WP_085673612.1

6. 3-oxoadipate CoA-transferase (3OADPCOAT), EC 2.8.3.6
   Succinyl-CoA + 3-Oxoadipate => 3-Oxoadipyl-CoA + Succinate  (cytosol)

7. Vanillateoxygen oxidoreductase  demethylating (VNTDM), EC 1.14.13.82
   H+ + NADH + O2 + Vanillate => Formaldehyde + H2O + NAD+ + 3,4-Dihydroxybenzoate  (cytosol)
   Genes: WP_085669060.1 and WP_085674322.1

Genes: WP_085668480.1, WP_085669695.1, WP_085670651.1, WP_085672682.1, WP_085673612.1, WP_085670649.1, WP_085670650.1, WP_085669060.1, WP_085674322.1